Organism: Ostreococcus lucimarinus
Source: MapMan bin assignment (Mercator4 X4, Ensembl Plants 39)

ETI immunity) network (3):
OSTLU_32853, OSTLU_4906, OSTLU_50937

MapMan bin: External stimuli response > biotic stress > pathogen effector
Identifier: 26.6.2
Parent bin: External stimuli response > biotic stress
Child terms with annotated genes: External stimuli response > biotic stress > pathogen effector > ETI (effector-triggered immunity) network (3)
